Molybdopterin biosynthesis in Exiguobacterium sibiricum 255-15

Genome GCF_000019905.1 (Bacilli); 2 of 12 orthologous groups present.

- ModC, ABC-type molybdate transport system, ATPase component (COG4148): EXIG_RS05105 (WP_012369859.1, 321 aa)
- ThiF, Molybdopterin biosynthesis adenylyltransferase (COG0476; EC 2.7.7.80): EXIG_RS06320 (WP_012370102.1, 342 aa)
Not found in this genome: ModA (COG0725), ModB (COG4149), MoaA (COG2896), MoaC (COG0315), MoaE (COG0314), MoaD (COG1977), MobA (COG0746), MobB (COG1763), MoeA (COG0303), MoaB (COG0521)
